Phospholipid metabolism in Pseudolactococcus insecticola

Class: Lipid metabolism. Proteins placed by automatic annotation (unreviewed entries).

Member: acyl phosphate:glycerol-3-phosphate acyltransferase (EC 2.3.1.275). Genes: plsY (Hs20B_04260, A0A6A0B690)
  an acyl phosphate + sn-glycerol 3-phosphate = a 1-acyl-sn-glycero-3-phosphate + phosphate [RHEA:34075]
Member: phosphate acyltransferase (EC 2.3.1.274). Genes: plsX (Hs20B_08640, A0A6A0B684)
  a fatty acyl-[ACP] + phosphate = an acyl phosphate + holo-[ACP] [RHEA:42292]
